Regulon: RrC424_p3 targets
Species: Raphanus raphanistrum
Database: PlantRegMap
Method: promoter scan with the factor's binding motif, no further support

Genes with the motif in their promoter (955):
RrC50218_p1 RrC7301_p2 RrC28968_p1 RrC515_p2 RrC34239_p1 RrC15265_p2 RrC3648_p1 RrC60054_p1 RrC2264_p4 RrC12928_p1 RrC4617_p2 RrC3456_p4 RrC1839_p1 RrC4828_p2 RrC49560_p1 RrC4918_p3 RrC178_p5 RrC7741_p1 RrC11873_p1 RrC1116_p2 RrC995_p1 RrC9845_p1 RrC4321_p1 RrC6010_p1 RrC98_p3
RrC504_p3 RrC736_p2 RrC917_p1 RrC9419_p1 RrC344_p1 RrC3529_p3 RrC13608_p1 RrC1008_p2 RrC8732_p2 RrC2702_p6 RrC13516_p1 RrC7516_p1 RrC11634_p1 RrC17507_p1 RrC1338_p1 RrC2433_p3 RrC2174_p2 RrC723_p7 RrC3341_p4 RrC534_p6 RrC6694_p4 RrC534_p5 RrC9303_p1 RrC7712_p1 RrC43664_p1
RrC7780_p3 RrC188_p6 RrC15355_p1 RrC7731_p1 RrC14287_p2 RrC9056_p1 RrC1802_p1 RrC3468_p3 RrC3493_p1 RrC243_p3 RrC1288_p2 RrC16600_p1 RrC1214_p1 RrC85_p7 RrC882_p1 RrC4677_p2 RrC946_p5 RrC3742_p3 RrC618_p5 RrC8232_p3 RrC11724_p1 RrC6261_p2 RrC4661_p3 RrC1153_p3 RrC4289_p3
RrC9130_p1 RrC1869_p2 RrC12554_p2 RrC867_p8 RrC17675_p1 RrC6254_p2 RrC211_p1 RrC5837_p3 RrC2241_p1 RrC2712_p4 RrC248_p6 RrC2041_p5 RrC4606_p3 RrC13824_p1 RrC13422_p1 RrC2815_p1 RrC19082_p1 RrC18_p7 RrC17181_p1 RrC10423_p1 RrC28167_p1 RrC12397_p1 RrC5362_p2 RrC10708_p1 RrC2329_p4
RrC2305_p1 RrC13475_p1 RrC2050_p2 RrC1516_p6 RrC6813_p1 RrC2539_p1 RrC685_p2 RrC280_p4 RrC1378_p3 RrC13865_p1 RrC2964_p2 RrC2244_p1 RrC2264_p1 RrC44304_p1 RrC853_p1 RrC472_p2 RrC20639_p1 RrC630_p4 RrC8396_p2 RrC3004_p2 RrC306_p3 RrC4033_p1 RrC1365_p1 RrC5042_p3 RrC5663_p3
RrC9960_p1 RrC28610_p1 RrC3375_p4 RrC418_p10 RrC14779_p2 RrC4685_p2 RrC174_p6 RrC2636_p5 RrC773_p1 RrC11011_p1 RrC16368_p1 RrC2799_p3 RrC4343_p1 RrC5709_p3 RrC3624_p1 RrC9848_p2 RrC2613_p5 RrC21025_p2 RrC8508_p1 RrC121_p5 RrC18181_p1 RrC21465_p1 RrC20104_p1 RrC481_p5 RrC27446_p1
RrC946_p6 RrC3199_p1 RrC19567_p1 RrC3467_p3 RrC2576_p4 RrC5939_p2 RrC2093_p1 RrC8267_p1 RrC944_p3 RrC11847_p1 RrC787_p6 RrC5365_p3 RrC3507_p1 RrC5087_p1 RrC17763_p1 RrC21359_p1 RrC2849_p2 RrC8975_p1 RrC3729_p3 RrC14291_p1 RrC5500_p1 RrC215_p2 RrC12336_p2 RrC3505_p3 RrC2259_p5
RrC302_p9 RrC382_p5 RrC6672_p1 RrC17638_p1 RrC23120_p1 RrC400_p2 RrC8995_p2 RrC486_p1 RrC8105_p1 RrC4835_p2 RrC319_p2 RrC2830_p4 RrC308_p9 RrC22500_p1 RrC4053_p2 RrC1156_p6 RrC9568_p1 RrC25613_p1 RrC41_p6 RrC487_p4 RrC1934_p3 RrC656_p5 RrC879_p3 RrC44761_p1 RrC999_p4
RrC13066_p2 RrC3472_p3 RrC37933_p1 RrC636_p2 RrC2214_p6 RrC28669_p1 RrC10467_p1 RrC41_p3 RrC9365_p2 RrC21455_p1 RrC2378_p1 RrC13016_p1 RrC27260_p1 RrC321_p3 RrC422_p4 RrC388_p6 RrC1092_p4 RrC133_p6 RrC4477_p1 RrC7504_p3 RrC856_p1 RrC2426_p2 RrC7687_p4 RrC1293_p1 RrC4051_p1
RrC438_p4 RrC9715_p1 RrC6530_p1 RrC2045_p2 RrC373_p5 RrC8164_p1 RrC851_p2 RrC1535_p2 RrC15769_p2 RrC6706_p2 RrC2828_p2 RrC4302_p4 RrC2576_p5 RrC979_p2 RrC5290_p1 RrC4380_p1 RrC365_p10 RrC8706_p1 RrC1952_p2 RrC3906_p3 RrC3786_p1 RrC14852_p1 RrC1516_p5 RrC20212_p1 RrC10843_p2
RrC561_p1 RrC20242_p1 RrC373_p1 RrC15578_p1 RrC15109_p1 RrC1006_p6 RrC951_p8 RrC1508_p1 RrC8281_p3 RrC2146_p3 RrC3758_p2 RrC19102_p1 RrC5498_p1 RrC3190_p2 RrC617_p4 RrC3778_p3 RrC4462_p3 RrC8123_p2 RrC8022_p1 RrC4050_p1 RrC3159_p4 RrC998_p2 RrC2705_p2 RrC606_p10 RrC2237_p3
RrC5674_p3 RrC16249_p1 RrC11267_p2 RrC313_p12 RrC18209_p1 RrC1287_p4 RrC2375_p2 RrC1830_p1 RrC3152_p1 RrC6409_p1 RrC618_p4 RrC10496_p2 RrC2333_p1 RrC12782_p2 RrC3867_p2 RrC14212_p1 RrC3309_p3 RrC2646_p1 RrC289_p6 RrC2433_p2 RrC1470_p2 RrC1271_p5 RrC94_p2 RrC1443_p1 RrC74_p6
RrC17321_p1 RrC9_p5 RrC5047_p1 RrC1668_p5 RrC580_p1 RrC3093_p2 RrC9847_p2 RrC5839_p3 RrC1789_p4 RrC292_p8 RrC153_p4 RrC6976_p1 RrC8304_p1 RrC182_p4 RrC24924_p1 RrC10891_p1 RrC837_p4 RrC10765_p1 RrC20109_p2 RrC610_p5 RrC4_p9 RrC26778_p1 RrC8600_p4 RrC18890_p1 RrC492_p5
RrC3395_p2 RrC1451_p2 RrC4917_p4 RrC28604_p1 RrC680_p5 RrC862_p2 RrC2095_p2 RrC14702_p1 RrC5112_p2 RrC9489_p1 RrC6307_p2 RrC1617_p4 RrC5220_p1 RrC13467_p1 RrC18296_p1 RrC134_p3 RrC3801_p1 RrC4370_p2 RrC11844_p1 RrC110_p10 RrC6798_p4 RrC15_p14 RrC20459_p1 RrC4839_p1 RrC16972_p1
RrC4495_p3 RrC22_p8 RrC310_p7 RrC4292_p3 RrC219_p9 RrC3525_p1 RrC16229_p1 RrC239_p4 RrC11134_p2 RrC302_p3 RrC2913_p1 RrC1316_p1 RrC5062_p3 RrC9711_p2 RrC298_p3 RrC144_p3 RrC13651_p1 RrC267_p7 RrC4470_p2 RrC1514_p3 RrC25406_p1 RrC1437_p6 RrC376_p7 RrC2361_p1 RrC1542_p2
RrC10618_p2 RrC571_p1 RrC796_p5 RrC3271_p1 RrC3116_p4 RrC13859_p1 RrC15646_p1 RrC458_p4 RrC7435_p1 RrC11727_p1 RrC1606_p2 RrC12401_p1 RrC11665_p1 RrC97_p7 RrC14269_p1 RrC2332_p1 RrC521_p2 RrC2431_p1 RrC27214_p1 RrC1596_p4 RrC8708_p2 RrC4253_p4 RrC1141_p1 RrC2716_p1 RrC1218_p2
RrC7936_p2 RrC9847_p1 RrC10614_p1 RrC100_p6 RrC20241_p2 RrC1531_p6 RrC430_p8 RrC8098_p2 RrC23707_p1 RrC11751_p1 RrC1179_p2 RrC6508_p2 RrC5334_p3 RrC2704_p3 RrC487_p3 RrC7622_p1 RrC2015_p2 RrC3628_p1 RrC2964_p3 RrC11988_p1 RrC14705_p1 RrC269_p5 RrC103_p3 RrC25_p1 RrC154_p10
RrC5164_p1 RrC1603_p1 RrC343_p6 RrC1813_p1 RrC1300_p2 RrC11200_p1 RrC5253_p4 RrC452_p5 RrC14705_p2 RrC723_p6 RrC1865_p2 RrC770_p2 RrC1053_p2 RrC12160_p1 RrC10390_p1 RrC15910_p1 RrC11552_p2 RrC4001_p2 RrC6261_p1 RrC3051_p2 RrC2868_p2 RrC18713_p1 RrC5880_p2 RrC9958_p1 RrC18_p11
RrC4545_p2 RrC3233_p4 RrC7865_p2 RrC323_p4 RrC3501_p1 RrC23901_p1 RrC15046_p1 RrC432_p1 RrC6578_p1 RrC1462_p6 RrC44297_p1 RrC9261_p1 RrC3264_p1 RrC2976_p1 RrC2199_p5 RrC12731_p2 RrC1356_p6 RrC2419_p1 RrC16660_p1 RrC1766_p2 RrC1144_p3 RrC819_p3 RrC13419_p1 RrC1539_p5 RrC8461_p1
RrC4636_p1 RrC1317_p4 RrC4351_p1 RrC7634_p1 RrC6647_p1 RrC2104_p2 RrC1657_p4 RrC3900_p1 RrC10992_p2 RrC364_p5 RrC115_p12 RrC3960_p1 RrC28938_p1 RrC7760_p1 RrC154_p8 RrC3296_p1 RrC1740_p1 RrC1103_p2 RrC682_p3 RrC9888_p2 RrC7029_p1 RrC39534_p1 RrC31099_p1 RrC1196_p4 RrC1647_p2
RrC2974_p1 RrC4327_p2 RrC1079_p3 RrC2671_p4 RrC7660_p1 RrC1498_p3 RrC12399_p1 RrC16393_p1 RrC954_p3 RrC2099_p1 RrC5949_p1 RrC2799_p4 RrC1525_p1 RrC3486_p1 RrC616_p3 RrC3695_p3 RrC13488_p1 RrC6047_p1 RrC20530_p1 RrC2551_p3 RrC21305_p2 RrC6509_p1 RrC2093_p2 RrC291_p6 RrC1958_p5
RrC5775_p4 RrC2615_p1 RrC1134_p1 RrC5781_p1 RrC9556_p1 RrC15064_p1 RrC1266_p5 RrC17536_p1 RrC1549_p2 RrC2555_p2 RrC264_p2 RrC2875_p4 RrC27100_p1 RrC3539_p4 RrC469_p1 RrC1651_p5 RrC7414_p2 RrC177_p3 RrC2181_p6 RrC311_p1 RrC784_p4 RrC2713_p6 RrC2996_p2 RrC13554_p2 RrC21582_p1
RrC594_p2 RrC848_p2 RrC2799_p1 RrC1529_p4 RrC14953_p2 RrC5047_p2 RrC1032_p3 RrC698_p3 RrC995_p2 RrC6324_p1 RrC1546_p3 RrC1950_p7 RrC11654_p1 RrC7555_p1 RrC53_p4 RrC2765_p2 RrC4697_p1 RrC112_p6 RrC12690_p2 RrC102_p10 RrC6222_p3 RrC272_p4 RrC1933_p4 RrC4296_p3 RrC3318_p3
RrC1728_p1 RrC22988_p1 RrC282_p4 RrC2770_p1 RrC14815_p1 RrC13436_p1 RrC18429_p1 RrC321_p4 RrC9813_p2 RrC2355_p4 RrC1706_p1 RrC3938_p3 RrC1657_p1 RrC12104_p2 RrC1039_p5 RrC11060_p1 RrC6249_p2 RrC8404_p1 RrC6956_p2 RrC2373_p1 RrC15200_p1 RrC873_p7 RrC2409_p4 RrC1355_p1 RrC3828_p3
RrC47_p2 RrC8287_p2 RrC185_p5 RrC946_p2 RrC2184_p2 RrC4654_p3 RrC9464_p1 RrC18757_p1 RrC985_p3 RrC3732_p1 RrC6180_p3 RrC13500_p1 RrC7_p9 RrC916_p5 RrC4869_p1 RrC6334_p4 RrC2323_p1 RrC17747_p1 RrC4032_p2 RrC1896_p2 RrC5001_p4 RrC9550_p1 RrC2797_p4 RrC8719_p1 RrC1228_p2
RrC754_p1 RrC576_p5 RrC5007_p1 RrC9092_p1 RrC4_p10 RrC8231_p1 RrC2612_p1 RrC2262_p2 RrC10838_p2 RrC1150_p1 RrC7819_p1 RrC8036_p1 RrC976_p7 RrC4242_p3 RrC10906_p1 RrC6670_p3 RrC4302_p5 RrC360_p2 RrC781_p2 RrC27566_p1 RrC153_p3 RrC8552_p1 RrC13317_p1 RrC1254_p1 RrC17618_p1
RrC12960_p2 RrC9247_p1 RrC117_p5 RrC12192_p1 RrC22598_p1 RrC12415_p1 RrC849_p3 RrC8106_p1 RrC3646_p2 RrC1897_p1 RrC1520_p5 RrC4004_p2 RrC3575_p1 RrC7479_p1 RrC2841_p2 RrC21221_p1 RrC430_p6 RrC199_p5 RrC1811_p6 RrC16818_p1 RrC4421_p2 RrC663_p5 RrC3512_p2 RrC12429_p1 RrC6856_p2
RrC2855_p2 RrC1282_p9 RrC7558_p2 RrC12199_p1 RrC589_p2 RrC15118_p1 RrC36998_p1 RrC2279_p1 RrC4158_p1 RrC4967_p3 RrC6957_p3 RrC7542_p1 RrC2912_p4 RrC1477_p4 RrC4442_p1 RrC10587_p1 RrC13916_p1 RrC282_p7 RrC13839_p2 RrC2465_p1 RrC4747_p1 RrC2486_p4 RrC13696_p1 RrC13500_p2 RrC387_p7
RrC6347_p1 RrC10338_p3 RrC14580_p2 RrC3031_p2 RrC6568_p1 RrC3152_p3 RrC19080_p1 RrC182_p2 RrC5980_p2 RrC26002_p1 RrC218_p2 RrC35984_p1 RrC736_p1 RrC14346_p1 RrC13651_p2 RrC77_p2 RrC55_p4 RrC3829_p1 RrC976_p6 RrC1849_p1 RrC19296_p1 RrC6304_p1 RrC22675_p1 RrC5014_p2 RrC1728_p2
RrC1172_p7 RrC5877_p1 RrC398_p4 RrC21233_p1 RrC1855_p1 RrC8790_p1 RrC34066_p1 RrC7671_p1 RrC2419_p2 RrC1871_p5 RrC47590_p1 RrC3316_p4 RrC174_p7 RrC6461_p1 RrC5160_p1 RrC9384_p2 RrC13040_p1 RrC587_p1 RrC1873_p1 RrC33474_p1 RrC7186_p1 RrC3406_p2 RrC4530_p1 RrC5942_p3 RrC156_p2
RrC17167_p1 RrC1328_p6 RrC1653_p4 RrC5327_p1 RrC701_p5 RrC657_p2 RrC5615_p2 RrC3902_p3 RrC732_p9 RrC44_p7 RrC2412_p4 RrC20500_p1 RrC14863_p2 RrC16930_p1 RrC285_p3 RrC2790_p3 RrC4651_p1 RrC3926_p2 RrC19201_p1 RrC5851_p1 RrC9770_p1 RrC25533_p1 RrC20331_p1 RrC281_p9 RrC3050_p4
RrC310_p2 RrC2210_p3 RrC2627_p1 RrC213_p10 RrC55_p3 RrC6199_p2 RrC52_p8 RrC22829_p1 RrC3190_p1 RrC5866_p1 RrC902_p2 RrC19093_p1 RrC20640_p1 RrC31010_p1 RrC1199_p2 RrC9047_p1 RrC12154_p2 RrC22251_p1 RrC2253_p2 RrC17776_p1 RrC16145_p1 RrC6708_p2 RrC3603_p1 RrC1697_p4 RrC1319_p3
RrC38190_p1 RrC1029_p2 RrC804_p6 RrC22259_p1 RrC9102_p3 RrC15957_p1 RrC1012_p3 RrC10791_p1 RrC3062_p2 RrC799_p1 RrC6670_p2 RrC2806_p4 RrC347_p4 RrC24803_p1 RrC16807_p1 RrC796_p4 RrC21430_p1 RrC638_p1 RrC10040_p1 RrC22854_p1 RrC1198_p1 RrC543_p5 RrC710_p2 RrC749_p5 RrC884_p2
RrC5756_p2 RrC22370_p1 RrC1998_p5 RrC18747_p1 RrC1497_p1 RrC33619_p1 RrC509_p2 RrC10163_p1 RrC1649_p1 RrC47_p3 RrC20_p15 RrC60665_p1 RrC5604_p1 RrC2005_p2 RrC616_p7 RrC8380_p1 RrC2845_p1 RrC1544_p5 RrC2705_p1 RrC1852_p4 RrC463_p10 RrC5235_p2 RrC11528_p1 RrC14779_p1 RrC5117_p2
RrC545_p1 RrC1519_p4 RrC6302_p2 RrC313_p11 RrC4289_p2 RrC1955_p6 RrC121_p4 RrC3529_p2 RrC1963_p1 RrC28507_p1 RrC5625_p3 RrC13361_p1 RrC818_p4 RrC1019_p3 RrC12695_p1 RrC2173_p1 RrC16488_p1 RrC2363_p3 RrC2063_p2 RrC2642_p2 RrC3809_p1 RrC41265_p1 RrC10963_p1 RrC8915_p1 RrC13178_p1
RrC1733_p1 RrC3865_p1 RrC357_p10 RrC220_p1 RrC7421_p2 RrC2430_p5 RrC349_p3 RrC808_p5 RrC8967_p1 RrC13123_p1 RrC2297_p1 RrC7_p8 RrC98_p2 RrC9125_p1 RrC18400_p1 RrC20504_p1 RrC15831_p1 RrC19394_p1 RrC18483_p1 RrC17508_p1 RrC23455_p1 RrC6590_p1 RrC5051_p1 RrC651_p4 RrC5271_p2
RrC10092_p1 RrC23277_p1 RrC37191_p1 RrC731_p4 RrC4539_p3 RrC190_p5 RrC5168_p3 RrC4216_p2 RrC6821_p4 RrC17192_p1 RrC21883_p1 RrC5656_p3 RrC5923_p2 RrC291_p7 RrC6304_p2 RrC993_p4 RrC13614_p1 RrC1822_p2 RrC1302_p2 RrC2937_p4 RrC9809_p1 RrC914_p3 RrC2123_p3 RrC122_p5 RrC2123_p4
RrC23296_p1 RrC4699_p1 RrC7095_p1 RrC4617_p3 RrC665_p2 RrC3210_p3 RrC10494_p1 RrC2469_p3 RrC1474_p2 RrC42875_p1 RrC17375_p1 RrC24232_p1 RrC2373_p5 RrC5137_p1 RrC16879_p1 RrC7891_p1 RrC2678_p3 RrC1880_p2 RrC3027_p1 RrC1049_p1 RrC2319_p1 RrC1145_p6 RrC5520_p3 RrC47306_p1 RrC2351_p1
RrC3070_p2 RrC8672_p1 RrC5830_p1 RrC7105_p2 RrC6279_p3
